Organism: Aethionema arabicum
Source: PlantRegMap
Method: promoter scan with the factor's binding motif, no further support

Genes with the motif in their promoter (134):
AA102G00242 AA10G00350 AA10G00433 AA111G00004 AA118G00070 AA122G00002 AA131G00042 AA13G00009 AA14G00066 AA15G00136 AA1601G00001 AA169G00003 AA16G00071 AA16G00088 AA180G00002 AA19G00136 AA19G00319 AA19G00365 AA19G00430 AA1G00053 AA217G00005 AA21G00408 AA21G00472 AA226G00006 AA22G00049
AA230G00001 AA23G00023 AA23G00064 AA244G00001 AA245G00007 AA245G00009 AA26G00099 AA26G00123 AA26G00124 AA26G00372 AA26G00483 AA26G00746 AA28G00032 AA29G00144 AA2G00095 AA2G00192 AA2G00193 AA302G00002 AA30G00061 AA30G00143 AA31G00182 AA31G00450 AA31G00557 AA31G00622 AA31G00725
AA31G00727 AA31G00769 AA32G00414 AA32G00510 AA32G00930 AA32G00957 AA32G01154 AA331G00001 AA33G00313 AA341G00001 AA343G00007 AA343G00009 AA347G00001 AA35G00012 AA35G00013 AA37G00147 AA38G00112 AA39G00057 AA39G00103 AA39G00769 AA40G00234 AA40G00376 AA40G00501 AA40G00549 AA41G00045
AA41G00057 AA42G00037 AA43G00089 AA44G00031 AA44G00190 AA44G00366 AA44G00565 AA44G00604 AA49G00026 AA4G00024 AA53G00559 AA53G00700 AA53G00919 AA53G01000 AA53G01180 AA53G01404 AA54G00087 AA54G00131 AA54G00302 AA55G00020 AA55G00021 AA57G00059 AA57G00391 AA59G00015 AA5G00186
AA5G00187 AA5G00232 AA5G00240 AA61G00047 AA61G00195 AA61G00379 AA61G00472 AA61G00586 AA65G00057 AA65G00160 AA65G00338 AA666G00001 AA69G00010 AA6G00180 AA6G00329 AA70G00018 AA73G00020 AA75G00006 AA81G00067 AA83G00010 AA85G00010 AA87G00163 AA89G00047 AA89G00051 AA8G00083
AA8G00098 AA8G00200 AA8G00276 AA90G00047 AA93G00014 AA94G00017 AA96G00142 AA97G00038 AA97G00039

Regulon: AA1G00095 targets
